Chorismate biosynthesis in Glutamicibacter uratoxydans

Class: Metabolic intermediate biosynthesis. Proteins placed by automatic annotation (unreviewed entries).

Sub-pathway: chorismate from D-erythrose 4-phosphate and phosphoenolpyruvate
Step 1 of 7: 3-deoxy-7-phosphoheptulonate synthase (EC 2.5.1.54). Genes: AUR04nite_25030 (A0A4Y4DX43)
  D-erythrose 4-phosphate + phosphoenolpyruvate + H2O = 7-phospho-2-dehydro-3-deoxy-D-arabino-heptonate + phosphate [RHEA:14717]
Step 2 of 7: 3-dehydroquinate synthase (EC 4.2.3.4). Genes: aroB (AUR04nite_01960, A0A4Y4DLF8)
  7-phospho-2-dehydro-3-deoxy-D-arabino-heptonate = 3-dehydroquinate + phosphate [RHEA:21968]
Step 3 of 7: 3-dehydroquinate dehydratase (EC 4.2.1.10). Genes: aroQ (AUR04nite_08360, A0A4Y4DN42)
  3-dehydroquinate = 3-dehydroshikimate + H2O [RHEA:21096]
Step 4 of 7: shikimate dehydrogenase (NADP(+)) (EC 1.1.1.25). Genes: AUR04nite_07270 (A0A4Y4DNF8), aroE_2 (AUR04nite_14870, A0A4Y4DQS6)
  shikimate + NADP(+) = 3-dehydroshikimate + NADPH + H(+) [RHEA:17737]
Step 5 of 7: shikimate kinase (EC 2.7.1.71). Genes: aroK (AUR04nite_01950, A0A4Y4DJD1)
  shikimate + ATP = 3-phosphoshikimate + ADP + H(+) [RHEA:13121]
Step 6 of 7: 3-phosphoshikimate 1-carboxyvinyltransferase (EC 2.5.1.19). Genes: aroA (AUR04nite_25270, A0A4Y4DTR9)
  3-phosphoshikimate + phosphoenolpyruvate = 5-O-(1-carboxyvinyl)-3-phosphoshikimate + phosphate [RHEA:21256]

Not placed at a step:
Other members. Genes: aroC (AUR04nite_01940, A0A4Y4DHG1)
